Organism: Schrenkiella parvula
Source: MapMan bin assignment (PLAZA 5.0)

Genes assigned to this bin (4):
Sp1g26520, Sp2g09290, Sp4g17130, Sp7g18810

MapMan bin: Carbohydrate metabolism > nucleotide sugar biosynthesis > UDP-L-arabinose biosynthesis > UDP-D-xylose 4-epimerase
Identifier: 3.13.7.1
Parent bin: Carbohydrate metabolism > nucleotide sugar biosynthesis > UDP-L-arabinose biosynthesis
